Organism: Flavobacterium segetis. Proteins placed by automatic annotation (unreviewed entries).

Sub-pathway: phenylpyruvate from prephenate
Step 1 of 1: prephenate dehydratase (EC 4.2.1.51). Genes: SAMN05444396_10335 (A0A1M5FUM9)
  prephenate + H(+) = 3-phenylpyruvate + CO2 + H2O [RHEA:21648]

Pathway: L-phenylalanine biosynthesis (amino-acid biosynthesis) in Flavobacterium segetis.
